CDP-diacylglycerol biosynthesis in Hydrococcus rivularis NIES-593

Class: Phospholipid metabolism. Proteins placed by automatic annotation (unreviewed entries).

Sub-pathway: CDP-diacylglycerol from sn-glycerol 3-phosphate
Step 3 of 3: phosphatidate cytidylyltransferase (EC 2.7.7.41). Genes: NIES593_21960 (A0A1U7H7W8)
  a 1,2-diacyl-sn-glycero-3-phosphate + CTP + H(+) = a CDP-1,2-diacyl-sn-glycerol + diphosphate [RHEA:16229]
